EMBL GEMs Paenibacillus pinihumi DSM 23905 JCM 16419: Aromatic Compounds Degradation, B Ketoadipate pathway
Organism: Paenibacillus pinihumi DSM 23905 JCM 16419
7 reactions and 4 genes.
The model file names no subsystems; reactions are grouped by the subsystem or pathway that their identifiers have in BiGG, VMH, KEGG or MetaCyc, so a group may be only a fragment of its pathway.

1. Benzoate 1,2-dioxygenase (BZ12DOX), EC 1.14.12.10
   H+ + NADH + O2 + Benzoate => NAD+ + Cis-1,2-Dihydroxycyclohexa-3,5-diene-1-carboxylate  (cytosol)

2. 1,2-dihydrodihydroxybenzoate dehydrogenase (BZDIOLDH), EC 1.3.1.25
   NAD+ + Cis-1,2-Dihydroxycyclohexa-3,5-diene-1-carboxylate => CO2 + NADH + Catechol  (cytosol)
   Genes: WP_028563669.1

3. Dehydroshikimate dehydratase (DHSKDH), EC 4.2.1.118
   3-Dehydroshikimate => H2O + 3,4-Dihydroxybenzoate  (cytosol)
   Genes: WP_028559923.1

4. Protocatechuate 3 4 dioxygenase (PCADYOX), EC 1.13.11.3
   O2 + 3,4-Dihydroxybenzoate => 2 H+ + Cis,cis-Butadiene-1,2,4-tricarboxylate  (cytosol)

5. MUCCY kt (MUCCY_kt), EC 5.5.1.2
   H+ + Cis,cis-Butadiene-1,2,4-tricarboxylate => 4-Carboxymuconolactone  (cytosol)

6. 4CMLCL kt (4CMLCL_kt), EC 4.1.1.44
   H+ + 4-Carboxymuconolactone => CO2 + 5-Oxo-4,5-dihydrofuran-2-acetate  (cytosol)
   Genes: WP_028562213.1

7. 3-oxoadipate enol-lactone hydrolase (OXOAEL), EC 3.1.1.24
   H2O + 5-Oxo-4,5-dihydrofuran-2-acetate => H+ + 3-Oxoadipate  (cytosol)
   Genes: WP_036711646.1

Genes: WP_028562213.1, WP_028563669.1, WP_028559923.1, WP_036711646.1